UDP-alpha-D-xylose biosynthesis in Amborella trichopoda

Class: Nucleotide-sugar biosynthesis. Proteins placed by automatic annotation (unreviewed entries).

Sub-pathway: UDP-alpha-D-xylose from UDP-alpha-D-glucuronate
Step 1 of 1: UDP-glucuronate decarboxylase (EC 4.1.1.35). Genes: AMTR_s00012p00122270 (W1PIF3)
  UDP-alpha-D-glucuronate + H(+) = UDP-alpha-D-xylose + CO2 [RHEA:23916]

Not placed at a step:
Other members. Genes: AMTR_s00057p00223540 (U5D9I2), AMTR_s00092p00147500 (W1NX59), AMTR_s00034p00191270 (W1PVW7), AMTR_s00034p00191920 (W1PWI2)
